Coenzyme A biosynthesis in Escherichia coli O157:H7

Class: Cofactor biosynthesis. Proteins placed by automatic annotation (unreviewed entries).

Sub-pathway: CoA from (R)-pantothenate
Step 3 of 5: phosphopantothenoylcysteine decarboxylase (EC 4.1.1.36); phosphopantothenate--cysteine ligase (CTP) (EC 6.3.2.5). Genes: dfp (ECs_4514, Q8XDA2)
  N-[(R)-4-phosphopantothenoyl]-L-cysteine + H(+) = (R)-4'-phosphopantetheine + CO2 [RHEA:16793]
  (R)-4'-phosphopantothenate + L-cysteine + CTP = N-[(R)-4-phosphopantothenoyl]-L-cysteine + CMP + diphosphate + H(+) [RHEA:19397]
